phaeogem Fistulifera solaris: C4 photosynthetic carbon assimilation cycle, NADP-ME type
Organism: Fistulifera solaris
5 reactions and 24 genes.

1. (S)-Malate:NADP+ oxidoreductase (MALATE-DEHYDROGENASE-NADP+-RXN)
   (S)-malate + NADP+ ⇌ H+ + NADPH + oxaloacetate  (cytosol)
   Genes: FisN_17Hh106 and FisN_17Lh106

2. malate dehydrogenase (oxaloacetate-decarboxylating)(NADP+) (MALIC-NADP-RXN)
   (S)-malate + NADP+ → pyruvate + CO2 + NADPH  (cytosol)
   Genes: (FisN_4Lh029 and FisN_4Hh029) or (FisN_3Lh028 and FisN_3Hh028) or (FisN_15Lh021 and FisN_15Hh021)

3. pyruvate, orthophosphate dikinase (PYRUVATEORTHOPHOSPHATE-DIKINASE-RXN)
   pyruvate + phosphate + ATP ⇌ H+ + phosphoenolpyruvate + AMP + diphosphate  (cytosol)
   Genes: FisN_17Hh274 and FisN_17Lh274

4. phosphoenolpyruvate carboxylase (PEPCARBOX-RXN)
   phosphoenolpyruvate + hydrogencarbonate → phosphate + oxaloacetate  (cytosol)
   Genes: (FisN_16Hh035 and FisN_14Hh009 and FisN_16Lh035 and FisN_14Lh009) or (FisN_14Lh329 and FisN_14Hh329)

5. carbonic anhydrase (RXN0-5224)
   hydrogencarbonate + H+ ⇌ CO2 + H2O  (cytosol)
   Genes: (FisN_6Lh083 and FisN_6Hh083) or (FisN_24Lh156 and FisN_24Hh156) or (FisN_1Lh037 and FisN_1Hh037) or (FisN_10Hh027 and FisN_10Lh027)

Genes: FisN_17Hh106, FisN_17Lh106, FisN_4Lh029, FisN_4Hh029, FisN_3Lh028, FisN_3Hh028, FisN_15Lh021, FisN_15Hh021, FisN_16Hh035, FisN_14Hh009, FisN_16Lh035, FisN_14Lh009, FisN_14Lh329, FisN_14Hh329, FisN_17Hh274, FisN_17Lh274, FisN_6Lh083, FisN_6Hh083, FisN_24Lh156, FisN_24Hh156, FisN_1Lh037, FisN_1Hh037, FisN_10Hh027, FisN_10Lh027